Organism: Cardinalis cardinalis. Proteins placed by automatic annotation (unreviewed entries).

Member: protein xylosyltransferase (EC 2.4.2.26). Genes: Xylt2 (CARCAR_R10370, A0A7K5LVC2), Xylt1 (CARCAR_R12987, A0A7K5MJR8)
  L-seryl-[protein] + UDP-alpha-D-xylose = 3-O-(beta-D-xylosyl)-L-seryl-[protein] + UDP + H(+) [RHEA:50192]

Pathway: chondroitin sulfate biosynthesis (glycan metabolism) in Cardinalis cardinalis.
